Organism: Musa acuminata
Source: MapMan bin assignment (PLAZA 5.0)

Hydrolase (2):
Ma03_g00010, Ma00_g01020

Hydrolase (1):
Ma11_g21330

Subgroup 3 (1):
Ma09_g18980

MapMan bin: Protein homeostasis > ubiquitin-proteasome system > ubiquitin-fold protein deconjugation > RUB deconjugation > deneddylase activities
Identifier: 19.2.3.3.2
Parent bin: Protein homeostasis > ubiquitin-proteasome system > ubiquitin-fold protein deconjugation > RUB deconjugation
Child terms with annotated genes: Protein homeostasis > ubiquitin-proteasome system > ubiquitin-fold protein deconjugation > RUB deconjugation > deneddylase activities > hydrolase (UCH1/2) (2); Protein homeostasis > ubiquitin-proteasome system > ubiquitin-fold protein deconjugation > RUB deconjugation > deneddylase activities > hydrolase (UCH3) (1); Protein homeostasis > ubiquitin-proteasome system > ubiquitin-fold protein deconjugation > RUB deconjugation > deneddylase activities > deneddylase (DEN1) (1)
